# Secondary metabolism > terpenoids > mevalonate pathway

Organism: Digitaria exilis
Source: MapMan bin assignment (PLAZA 5.0)

Secondary metabolism > terpenoids > mevalonate pathway > acetyl-CoA C-acyltransferase (7):
Dexi3A01G0004970 Dexi3B01G0005000 Dexi5A01G0009690 Dexi5B01G0010020 Dexi7A01G0016120 Dexi7B01G0016740 DexiUA01G0013570

Secondary metabolism > terpenoids > mevalonate pathway > 3-hydroxy-3-methylglutaryl-CoA synthase (6):
- Dexi2A01G0023650
- Dexi2B01G0022330
- Dexi9A01G0048950
- Dexi9B01G0048420
- DexiUA01G0005410
- DexiUA01G0005930

Secondary metabolism > terpenoids > mevalonate pathway > 3-hydroxy-3-methylglutaryl-CoA reductase (6):
Dexi1A01G0025200 Dexi1B01G0024060 Dexi2A01G0021810 Dexi2B01G0020340 Dexi6A01G0018170 Dexi6B01G0016810

Secondary metabolism > terpenoids > mevalonate pathway > mevalonate kinase (2):
- Dexi7A01G0015260
- Dexi7B01G0016030

Secondary metabolism > terpenoids > mevalonate pathway > phosphomevalonate kinase (2):
Dexi9A01G0041150, Dexi9B01G0040260

Secondary metabolism > terpenoids > mevalonate pathway > mevalonate diphosphate decarboxylase (4):
Dexi1A01G0030160 Dexi1B01G0029040 Dexi3A01G0035230 Dexi3B01G0037130

Secondary metabolism > terpenoids > mevalonate pathway > isopentenyl diphosphate isomerase (5):
Dexi2A01G0029310, Dexi2A01G0029330, Dexi2B01G0028190, Dexi2B01G0028200, DexiUA01G0008180

Identifier: 9.1.1
Parent bin: Secondary metabolism > terpenoids
Child terms with annotated genes: Secondary metabolism > terpenoids > mevalonate pathway > acetyl-CoA C-acyltransferase (7); Secondary metabolism > terpenoids > mevalonate pathway > 3-hydroxy-3-methylglutaryl-CoA synthase (6); Secondary metabolism > terpenoids > mevalonate pathway > 3-hydroxy-3-methylglutaryl-CoA reductase (6); Secondary metabolism > terpenoids > mevalonate pathway > mevalonate kinase (2); Secondary metabolism > terpenoids > mevalonate pathway > phosphomevalonate kinase (2); Secondary metabolism > terpenoids > mevalonate pathway > mevalonate diphosphate decarboxylase (4); Secondary metabolism > terpenoids > mevalonate pathway > isopentenyl diphosphate isomerase (5)
